Organism: Lanius ludovicianus. Proteins placed by automatic annotation (unreviewed entries).

Sub-pathway: L-homocysteine from S-adenosyl-L-homocysteine
Step 1 of 1: adenosylhomocysteinase (EC 3.13.2.1). Genes: Ahcyb (LANLUD_R13125, A0A7K5RU59), Ahcyl1 (LANLUD_R13939, A0A7K5RW86), Ahcyl2 (LANLUD_R09260, A0A7K5RWK9)
  S-adenosyl-L-homocysteine + H2O = L-homocysteine + adenosine [RHEA:21708]

Pathway: L-homocysteine biosynthesis (amino-acid biosynthesis) in Lanius ludovicianus.
